Lelliottia_amnigena_S37_bc37_testmultiplegenomes (TheMEMOLab/SalmonMicrobialGenomeAtlas_SMGA): Lipopolysaccharide biosynthesis
Organism: Lelliottia amnigena
30 reactions and 32 genes.

1. 3-deoxy-D-manno-octulosonic-acid 8-phosphate synthease, reversible (KDOPSr)
   D-Arabinose 5-phosphate + H2O + Phosphoenolpyruvate <-> 3-Deoxy-D-manno-octulosonate 8-phosphate + phosphate  (cytosol)
   Genes: Lelliottia_amnigena_S37_bc37__testmultiplegenomes.RAST.CDS.4233

2. 3-deoxy-manno-octulosonate-8-phosphatase (KDOPP), EC 3.1.3.45
   H2O + 3-Deoxy-D-manno-octulosonate 8-phosphate -> 3-Deoxy-D-manno-2-octulosonate + phosphate  (cytosol)
   Genes: Lelliottia_amnigena_S37_bc37__testmultiplegenomes.RAST.CDS.2581 or Lelliottia_amnigena_S37_bc37__testmultiplegenomes.RAST.CDS.2582 or Lelliottia_amnigena_S37_bc37__testmultiplegenomes.RAST.CDS.2580

3. 3-deoxy-manno-octulosonate cytidylyltransferase (KDOCT2), EC 2.7.7.38
   CTP + 3-Deoxy-D-manno-2-octulosonate -> CMP-3-deoxy-D-manno-octulosonate + Diphosphate  (cytosol)
   Genes: Lelliottia_amnigena_S37_bc37__testmultiplegenomes.RAST.CDS.6565

4. 3-deoxy-D-manno-octulosonic acid transferase (CDOSKT)
   CMP-3-deoxy-D-manno-octulosonate + KDO-lipid IV(A) <-> CMP + H+ + KDO(2)-lipid IV(A)  (cytosol)
   Genes: Lelliottia_amnigena_S37_bc37__testmultiplegenomes.RAST.CDS.1512

5. Endotoxin Synthesis (lauroyl transferase) (EDTXS1), EC 2.3.1.241
   Dodecanoyl-ACP (n-C12:0ACP) + KDO(2)-lipid IV(A) -> acyl carrier protein + KDO(2)-lipid IV(A) with laurate  (cytosol)
   Genes: Lelliottia_amnigena_S37_bc37__testmultiplegenomes.RAST.CDS.6743

6. Endotoxin Synthesis (myristoyl transferase) (EDTXS2), EC 2.3.1.243
   KDO(2)-lipid IV(A) with laurate + Myristoyl-ACP (n-C14:0ACP) -> acyl carrier protein + KDO(2)-lipid (A)  (cytosol)
   Genes: Lelliottia_amnigena_S37_bc37__testmultiplegenomes.RAST.CDS.4381

7. heptosyltransferase I (LPS core synthesis) (HEPT1), EC 2.4
   ADP-L-glycero-D-manno-heptose + KDO(2)-lipid (A) -> ADP + H+ + heptosyl-kdo2-lipidA  (cytosol)
   Genes: Lelliottia_amnigena_S37_bc37__testmultiplegenomes.RAST.CDS.1502

8. heptosyltransferase II (LPS core synthesis) (HEPT2), EC 2
   ADP-L-glycero-D-manno-heptose + heptosyl-kdo2-lipidA -> ADP + H+ + heptosyl-heptosyl-kdo2-lipidA  (cytosol)
   Genes: Lelliottia_amnigena_S37_bc37__testmultiplegenomes.RAST.CDS.1501 or Lelliottia_amnigena_S37_bc37__testmultiplegenomes.RAST.CDS.1500

9. LPS heptose kinase I (LPS core synthesis) (HEPK1)
   ATP + heptosyl-heptosyl-kdo2-lipidA -> ADP + H+ + phospho-heptosyl-heptosyl-kdo2-lipidA  (cytosol)

10. heptosyltransferase III (LPS core synthesis) (HEPT3)
   ADP-L-glycero-D-manno-heptose + phospho-heptosyl-heptosyl-kdo2-lipidA -> ADP + H+ + heptosyl-phospho-heptosyl-heptosyl-kdo2-lipidA  (cytosol)
   Genes: Lelliottia_amnigena_S37_bc37__testmultiplegenomes.RAST.CDS.1503

11. LPS heptose kinase II (LPS core synthesis) (HEPK2)
   ATP + heptosyl-phospho-heptosyl-heptosyl-kdo2-lipidA -> ADP + H+ + phospho-heptosyl-phospho-heptosyl-heptosyl-kdo2-lipidA  (cytosol)

12. 3-deoxy-D-manno-octulosonic acid transferase III (LPS core biosynthesis) (MOAT3C)
   CMP-3-deoxy-D-manno-octulosonate + phospho-heptosyl-phospho-heptosyl-heptosyl-kdo2-lipidA -> CMP + H+ + kdo-phospho-heptosyl-phospho-heptosyl-heptosyl-kdo2-lipidA  (cytosol)

13. rhamnosyltransferase I (LPS core biosynthesis) (RHAT1)
   dTDP-L-rhamnose + kdo-phospho-heptosyl-phospho-heptosyl-heptosyl-kdo2-lipidA -> dTDP + H+ + inner core oligosaccharide lipid A (E coli)  (cytosol)

14. glucosyltransferase I (LPS core synthesis) (GLCTR1)
   inner core oligosaccharide lipid A (E coli) + UDPglucose -> glucosyl-inner core oligosaccharide lipid A + H+ + UDP  (cytosol)

15. galactosyltransferase I (LPS core synthesis) (GALT1)
   glucosyl-inner core oligosaccharide lipid A + UDPglucose -> galactosyl-glucosyl-inner core oligosaccharide lipid A + H+ + UDP  (cytosol)

16. glucosyltransferase II (LPS core synthesis) (GLCTR2)
   galactosyl-glucosyl-inner core oligosaccharide lipid A + UDPglucose -> glucosyl-galactosyl-glucosyl-inner core oligosaccharide lipid A + H+ + UDP  (cytosol)

17. glucosyltransferase III (LPS core synthesis) (GLCTR3)
   glucosyl-galactosyl-glucosyl-inner core oligosaccharide lipid A + UDPglucose -> glucosyl-glucosyl-galactosyl-glucosyl-inner core oligosaccharide lipid A + H+ + UDP  (cytosol)

18. heptosyltransferase IV (LPS core synthesis) (HEPT4), EC 2.4.1.56
   ADP-L-glycero-D-manno-heptose + glucosyl-glucosyl-galactosyl-glucosyl-inner core oligosaccharide lipid A -> ADP + core oligosaccharide lipid A + H+  (cytosol)

19. 3-deoxy-D-manno-octulosonic acid transferase (MOAT), EC 2.4.99.12
   CMP-3-deoxy-D-manno-octulosonate + 2,3,23-Tetrakis(beta-hydroxymyristoyl)-D-glucosaminyl-1,6-beta-D-glucosamine 1,4-bisphosphate -> CMP + H+ + KDO-lipid IV(A)  (cytosol)
   Genes: Lelliottia_amnigena_S37_bc37__testmultiplegenomes.RAST.CDS.1512

20. sedoheptulose 7-phosphate isomerase (reversible) (S7PIr)
   Sedoheptulose 7-phosphate <-> D-Glycero-D-manno-heptose 7-phosphate  (cytosol)
   Genes: Lelliottia_amnigena_S37_bc37__testmultiplegenomes.RAST.CDS.509 or Lelliottia_amnigena_S37_bc37__testmultiplegenomes.RAST.CDS.508 or Lelliottia_amnigena_S37_bc37__testmultiplegenomes.RAST.CDS.507

21. D-glycero-D-manno-heptose 7-phosphate kinase (GMHEPK)
   ATP + D-Glycero-D-manno-heptose 7-phosphate -> ADP + D-Glycero-D-manno-heptose 1,7-bisphosphate + H+  (cytosol)
   Genes: (Lelliottia_amnigena_S37_bc37__testmultiplegenomes.RAST.CDS.6084 or Lelliottia_amnigena_S37_bc37__testmultiplegenomes.RAST.CDS.6085 or Lelliottia_amnigena_S37_bc37__testmultiplegenomes.RAST.CDS.6083 or Lelliottia_amnigena_S37_bc37__testmultiplegenomes.RAST.CDS.6082) or (Lelliottia_amnigena_S37_bc37__testmultiplegenomes.RAST.CDS.6082 or Lelliottia_amnigena_S37_bc37__testmultiplegenomes.RAST.CDS.6083 or Lelliottia_amnigena_S37_bc37__testmultiplegenomes.RAST.CDS.6085 or Lelliottia_amnigena_S37_bc37__testmultiplegenomes.RAST.CDS.6084)

22. D-glycero-D-manno-heptose 1,7-bisphosphate phosphatase (GMHEPPA)
   D-Glycero-D-manno-heptose 1,7-bisphosphate + H2O -> D-Glycero-D-manno-heptose 1-phosphate + phosphate  (cytosol)
   Genes: Lelliottia_amnigena_S37_bc37__testmultiplegenomes.RAST.CDS.546 or Lelliottia_amnigena_S37_bc37__testmultiplegenomes.RAST.CDS.547

23. D-glycero-D-manno-hepose 1-phosphate adenyltransferase (GMHEPAT), EC 2.7.7.70
   ATP + D-Glycero-D-manno-heptose 1-phosphate + H+ -> ADP-D-glycero-D-manno-heptose + Diphosphate  (cytosol)
   Genes: (Lelliottia_amnigena_S37_bc37__testmultiplegenomes.RAST.CDS.6085 or Lelliottia_amnigena_S37_bc37__testmultiplegenomes.RAST.CDS.6084 or Lelliottia_amnigena_S37_bc37__testmultiplegenomes.RAST.CDS.6082 or Lelliottia_amnigena_S37_bc37__testmultiplegenomes.RAST.CDS.6083) or (Lelliottia_amnigena_S37_bc37__testmultiplegenomes.RAST.CDS.6083 or Lelliottia_amnigena_S37_bc37__testmultiplegenomes.RAST.CDS.6082 or Lelliottia_amnigena_S37_bc37__testmultiplegenomes.RAST.CDS.6085 or Lelliottia_amnigena_S37_bc37__testmultiplegenomes.RAST.CDS.6084)

24. ADP-D-glycero-D-manno-heptose epimerase (AGMHE), EC 5.1.3.20
   ADP-D-glycero-D-manno-heptose -> ADP-L-glycero-D-manno-heptose  (cytosol)
   Genes: Lelliottia_amnigena_S37_bc37__testmultiplegenomes.RAST.CDS.1499

25. dTDP-4-dehydrorhamnose reductase, reversible (TDPDRRr)
   dTDP-4-dehydro-6-deoxy-L-mannose(2-) + H+ + NADPH <-> dTDP-L-rhamnose + NADP+  (cytosol)
   Genes: Lelliottia_amnigena_S37_bc37__testmultiplegenomes.RAST.CDS.4768 or Lelliottia_amnigena_S37_bc37__testmultiplegenomes.RAST.CDS.4767

26. UDP-3-O-acetylglucosamine deacetylase (UHGADA), EC 3.5.1.108
   H2O + UDP-3-O-(3-hydroxytetradecanoyl)-N-acetylglucosamine -> Acetate + UDP-3-O-(3-hydroxytetradecanoyl)-D-glucosamine  (cytosol)
   Genes: Lelliottia_amnigena_S37_bc37__testmultiplegenomes.RAST.CDS.699

27. UDP-3-O-(3-hydroxymyristoyl)glucosamine acyltransferase (U23GAAT), EC 2.3.1.191
   (R)-3-Hydroxytetradecanoyl-[acyl-carrier protein] + UDP-3-O-(3-hydroxytetradecanoyl)-D-glucosamine -> acyl carrier protein + H+ + UDP-2,3-bis(3-hydroxytetradecanoyl)glucosamine  (cytosol)
   Genes: Lelliottia_amnigena_S37_bc37__testmultiplegenomes.RAST.CDS.583 or Lelliottia_amnigena_S37_bc37__testmultiplegenomes.RAST.CDS.584 or Lelliottia_amnigena_S37_bc37__testmultiplegenomes.RAST.CDS.585

28. Lipid A disaccaride synthase (LPADSS), EC 2.4.1.182
   2,3-Bis(3-hydroxytetradecanoyl)-beta-D-glucosaminyl 1-phosphate + UDP-2,3-bis(3-hydroxytetradecanoyl)glucosamine -> H+ + Lipid A Disaccharide + UDP  (cytosol)
   Genes: Lelliottia_amnigena_S37_bc37__testmultiplegenomes.RAST.CDS.578

29. Tetraacyldisaccharide 4kinase (TDSK), EC 2.7.1.130
   ATP + Lipid A Disaccharide -> ADP + H+ + 2,3,23-Tetrakis(beta-hydroxymyristoyl)-D-glucosaminyl-1,6-beta-D-glucosamine 1,4-bisphosphate  (cytosol)
   Genes: Lelliottia_amnigena_S37_bc37__testmultiplegenomes.RAST.CDS.6562 or Lelliottia_amnigena_S37_bc37__testmultiplegenomes.RAST.CDS.6561

30. UDP-sugar hydrolase (USHD), EC 3.6.1.54
   H2O + UDP-2,3-bis(3-hydroxytetradecanoyl)glucosamine -> 2 H+ + 2,3-Bis(3-hydroxytetradecanoyl)-beta-D-glucosaminyl 1-phosphate + UMP  (cytosol)
   Genes: Lelliottia_amnigena_S37_bc37__testmultiplegenomes.RAST.CDS.218

Genes: Lelliottia_amnigena_S37_bc37__testmultiplegenomes.RAST.CDS.1499, Lelliottia_amnigena_S37_bc37__testmultiplegenomes.RAST.CDS.1512, Lelliottia_amnigena_S37_bc37__testmultiplegenomes.RAST.CDS.6743, Lelliottia_amnigena_S37_bc37__testmultiplegenomes.RAST.CDS.4381, Lelliottia_amnigena_S37_bc37__testmultiplegenomes.RAST.CDS.6085, Lelliottia_amnigena_S37_bc37__testmultiplegenomes.RAST.CDS.6084, Lelliottia_amnigena_S37_bc37__testmultiplegenomes.RAST.CDS.6082, Lelliottia_amnigena_S37_bc37__testmultiplegenomes.RAST.CDS.6083, Lelliottia_amnigena_S37_bc37__testmultiplegenomes.RAST.CDS.546, Lelliottia_amnigena_S37_bc37__testmultiplegenomes.RAST.CDS.547, Lelliottia_amnigena_S37_bc37__testmultiplegenomes.RAST.CDS.1502, Lelliottia_amnigena_S37_bc37__testmultiplegenomes.RAST.CDS.1501, Lelliottia_amnigena_S37_bc37__testmultiplegenomes.RAST.CDS.1500, Lelliottia_amnigena_S37_bc37__testmultiplegenomes.RAST.CDS.1503, Lelliottia_amnigena_S37_bc37__testmultiplegenomes.RAST.CDS.6565, Lelliottia_amnigena_S37_bc37__testmultiplegenomes.RAST.CDS.2581, Lelliottia_amnigena_S37_bc37__testmultiplegenomes.RAST.CDS.2582, Lelliottia_amnigena_S37_bc37__testmultiplegenomes.RAST.CDS.2580, Lelliottia_amnigena_S37_bc37__testmultiplegenomes.RAST.CDS.4233, Lelliottia_amnigena_S37_bc37__testmultiplegenomes.RAST.CDS.578, Lelliottia_amnigena_S37_bc37__testmultiplegenomes.RAST.CDS.509, Lelliottia_amnigena_S37_bc37__testmultiplegenomes.RAST.CDS.508, Lelliottia_amnigena_S37_bc37__testmultiplegenomes.RAST.CDS.507, Lelliottia_amnigena_S37_bc37__testmultiplegenomes.RAST.CDS.4768, Lelliottia_amnigena_S37_bc37__testmultiplegenomes.RAST.CDS.4767, Lelliottia_amnigena_S37_bc37__testmultiplegenomes.RAST.CDS.6562, Lelliottia_amnigena_S37_bc37__testmultiplegenomes.RAST.CDS.6561, Lelliottia_amnigena_S37_bc37__testmultiplegenomes.RAST.CDS.583, Lelliottia_amnigena_S37_bc37__testmultiplegenomes.RAST.CDS.584, Lelliottia_amnigena_S37_bc37__testmultiplegenomes.RAST.CDS.585, Lelliottia_amnigena_S37_bc37__testmultiplegenomes.RAST.CDS.699, Lelliottia_amnigena_S37_bc37__testmultiplegenomes.RAST.CDS.218